# Protein modification > cysteine disulfide formation > endoplasmic reticulum > protein disulfide isomerase (PDI-A)

Organism: Oryza sativa Kitaake
Source: MapMan bin assignment (PLAZA 5.0)

Genes assigned to this bin (4):
- OsKitaake05g043100
- OsKitaake03g137800
- OsKitaake09g121900
- OsKitaake01g157500

Identifier: 18.12.1.5
Parent bin: Protein modification > cysteine disulfide formation > endoplasmic reticulum
